Organism: Sneathiella chungangensis. Proteins placed by automatic annotation (unreviewed entries).

Sub-pathway: acetoacetate and fumarate from L-phenylalanine
Step 4 of 6: homogentisate 1,2-dioxygenase (EC 1.13.11.5). Genes: hmgA (GQF03_17665, A0A845MMB2)
  homogentisate + O2 = 4-maleylacetoacetate + H(+) [RHEA:15449]

Pathway: L-phenylalanine degradation (amino-acid degradation) in Sneathiella chungangensis.
